A KEGG organism pathway
Organism: Ruditapes philippinarum (Manila clam) (Eukaryotes > Animals > other Protostomes > Mollusks)
The steps and any description are KEGG's general ones. This genome's genes are matched to them by orthology.

Reactions
* Thiamin monophosphate => Thiamine. Thiamin monophosphate + H2O <=> Thiamine + Orthophosphate (R02135, EC 3.1.3.1, 3.1.3.2). Catalysed by alkaline phosphatase: 132721504, 132731662, 132736590, 132746006, 132756075, 132759953; low molecular weight phosphotyrosine protein phosphatase: 132721193.
* Thiamine => Thiamin diphosphate. ATP + Thiamine <=> AMP + Thiamin diphosphate (R00619, EC 2.7.6.2). Catalysed by thiamine pyrophosphokinase: 132751347.
* Thiamin diphosphate => Thiamin monophosphate. Thiamin diphosphate + H2O <=> Thiamin monophosphate + Orthophosphate (R00615, EC 3.6.1.15). Catalysed by nucleoside-triphosphatase: 132745688, 132747451.
* Thiamin diphosphate => Thiamin triphosphate. Thiamin diphosphate + ADP <=> Thiamin triphosphate + AMP (R11319, EC 2.7.4.3). Catalysed by adenylate kinase: 132715871, 132729807, 132738321, 132754902.
* [Enzyme]-cysteine + L-Cysteine => [Enzyme]-S-sulfanylcysteine. [Enzyme]-cysteine + L-Cysteine <=> [Enzyme]-S-sulfanylcysteine + L-Alanine (R07460, EC 2.8.1.7). Catalysed by cysteine desulfurase: 132723200.

This pathway is Thiamine metabolism - Ruditapes philippinarum (Manila clam).
KEGG pathway rphi00730
Class: Metabolism > Metabolism of cofactors and vitamins
